Organism: Zea mays
Source: MapMan bin assignment (MapMan store resource 537)

Genes assigned to this bin (1):
- LOC100283527 (uncharacterized LOC100283527)

MapMan bin: DNA damage response > base excision repair (BER) > DNA repair protein (XRCC1)
Identifier: 14.5.7
Parent bin: DNA damage response > base excision repair (BER)
